Malonyl-CoA biosynthesis in Candidatus Odyssella acanthamoebae

Class: Lipid metabolism. Proteins placed by automatic annotation (unreviewed entries).

Sub-pathway: malonyl-CoA from acetyl-CoA
Step 1 of 1: biotin carboxylase (EC 6.3.4.14). Genes: ID47_09955 (A0A077AYC3)
  N(6)-biotinyl-L-lysyl-[protein] + hydrogencarbonate + ATP = N(6)-carboxybiotinyl-L-lysyl-[protein] + ADP + phosphate + H(+) [RHEA:13501]
Step 1 of 1: acetyl-CoA carboxytransferase (EC 2.1.3.15). Genes: accD (ID47_02370, A0A077ARJ4), accA (ID47_06900, A0A077B0S9)
  N(6)-carboxybiotinyl-L-lysyl-[protein] + acetyl-CoA = N(6)-biotinyl-L-lysyl-[protein] + malonyl-CoA [RHEA:54728]
